Thiohalobacter sp. COW1
=======================

Carbohydrate-active enzymes of this genome, by CAZy family (locus or protein name [GenBank protein]).
Taxonomy ID: 2795687
Lineage: cellular organisms; Bacteria; Pseudomonadati; Pseudomonadota; Gammaproteobacteria; Thiohalobacterales; Thiohalobacteraceae; Thiohalobacter; unclassified Thiohalobacter
Glycoside Hydrolases (GH) in 18 proteins; GlycosylTransferases (GT) in 39 proteins; Carbohydrate Esterases (CE) in 1 proteins; Carbohydrate-Binding Modules (CBM) in 6 proteins

GH3
  TspCOW1_05180 (NagZ) [BCO30415.1]
GH13
  TspCOW1_06930 [BCO30590.1]
GH23
  TspCOW1_03040 (Mltf_1) [BCO30201.1]
  TspCOW1_15750 [BCO31472.1]
  TspCOW1_13590 (Mltf_2) [BCO31256.1]
  TspCOW1_22820 (SlT) [BCO32179.1]
GH23+CBM50+CBM50+CBM50
  TspCOW1_03110 (MltD) [BCO30208.1]
GH24
  TspCOW1_02270 [BCO30124.1]
GH57
  TspCOW1_11180 [BCO31015.1]
GH73
  TspCOW1_11890 (FlgJ) [BCO31086.1]
GH77
  TspCOW1_11170 [BCO31014.1]
GH103
  TspCOW1_29410 (Sltb1) [BCO32838.1]
GH186
  TspCOW1_25920 (MdoG) [BCO32489.1]
GHnc
  TspCOW1_06060 [BCO30503.1]
  TspCOW1_00910 [BCO29988.1]
  TspCOW1_08110 [BCO30708.1]
  TspCOW1_29400 [BCO32837.1]
GT1
  TspCOW1_21060 (CpsF) (fragment) [BCO32003.1]
  TspCOW1_21050 (fragment) [BCO32002.1]
GT2
  TspCOW1_10290 [BCO30926.1]
  TspCOW1_04840 (fragment) [BCO30381.1]
  TspCOW1_10050 [BCO30902.1]
  TspCOW1_21110 [BCO32008.1]
  TspCOW1_25900 (MdoH) [BCO32487.1]
  TspCOW1_31740 (fragment) [BCO33071.1]
  TspCOW1_28960 (Dpm1) [BCO32793.1]
  TspCOW1_30260 [BCO32923.1]
GT4
  TspCOW1_03480 [BCO30245.1]
  TspCOW1_03410 [BCO30238.1]
  TspCOW1_02580 [BCO30155.1]
  TspCOW1_03380 [BCO30235.1]
  TspCOW1_03400 [BCO30237.1]
  TspCOW1_21020 [BCO31999.1]
  TspCOW1_21080 (fragment) [BCO32005.1]
  TspCOW1_24840 (SpS) [BCO32381.1]
  TspCOW1_21090 (fragment) [BCO32006.1]
  TspCOW1_31710 (fragment) [BCO33068.1]
  TspCOW1_20790 (LpsB) [BCO31976.1]
  TspCOW1_24830 (SpsA) [BCO32380.1]
GT5
  TspCOW1_16830 (GlgA) [BCO31580.1]
GT9
  TspCOW1_20750 [BCO31972.1]
GT19
  TspCOW1_05870 (LpxB) [BCO30484.1]
GT25
  TspCOW1_20760 [BCO31973.1]
GT28
  TspCOW1_31480 (MurG) [BCO33045.1]
GT30
  TspCOW1_20720 (WaaA) [BCO31969.1]
GT35
  TspCOW1_11160 [BCO31013.1]
  TspCOW1_03000 (GlgP) [BCO30197.1]
GT41
  TspCOW1_18980 [BCO31795.1]
GT51
  TspCOW1_08710 (MrcB) [BCO30768.1]
  TspCOW1_26460 (MrcA) [BCO32543.1]
GT119
  TspCOW1_31470 (FtsW) [BCO33044.1]
  TspCOW1_29420 [BCO32839.1]
GT121
  TspCOW1_03440 [BCO30241.1]
  TspCOW1_13220 [BCO31219.1]
  TspCOW1_21140 [BCO32011.1]
GTnc
  TspCOW1_03360 [BCO30233.1]
CE11
  TspCOW1_31560 (LpxC) [BCO33053.1]
CBM48+GH13
  TspCOW1_11200 (GlgB) [BCO31017.1]
CBM50
  TspCOW1_06160 [BCO30513.1]
  TspCOW1_16090 [BCO31506.1]
  TspCOW1_33080 (AmiB) [BCO33205.1]
  TspCOW1_23840 [BCO32281.1]